Biosynthesis of enediyne antibiotics - Sphingomonas sp. KC8
KEGG pathway spkc01059
Organism: Sphingomonas sp. KC8 (Prokaryotes > Bacteria > Alphaproteobacteria > Sphingomonas)
Genes are placed on KEGG's reference pathway by orthology. The organism may not use every step.
Class: Metabolism > Metabolism of terpenoids and polyketides

Genes
- KC8_06285: epoxide hydrolase [K21159]
